Organism: Beta vulgaris subsp. vulgaris
Source: MapMan bin assignment (MapMan store resource 534)

Genes assigned to this bin (1):
- bv1_010290_ewrm

MapMan bin: Photosynthesis > photophosphorylation > chlororespiration > NADH dehydrogenase-like (NDH) complex > subcomplex A > component NdhM
Identifier: 1.1.8.1.2.6
Parent bin: Photosynthesis > photophosphorylation > chlororespiration > NADH dehydrogenase-like (NDH) complex > subcomplex A
